RNA biosynthesis > DNA-dependent RNA polymerase (Pol) complexes > Pol I-V shared regulatory components > subunit 3
Gossypium hirsutum, MapMan bin assignment (PLAZA 5.0)

Identifier: 15.1.6.1
Parent bin: RNA biosynthesis > DNA-dependent RNA polymerase (Pol) complexes > Pol I-V shared regulatory components

Genes assigned to this bin (5):
- Gohir.D04G161200
- Gohir.A04G119600
- Gohir.D12G023000
- Gohir.D07G187633
- Gohir.A12G022600
